S-adenosyl-L-methionine biosynthesis in Thiobacillus denitrificans

Class: Amino-acid biosynthesis. Proteins placed by automatic annotation (unreviewed entries).

Sub-pathway: S-adenosyl-L-methionine from L-methionine
Step 1 of 1: methionine adenosyltransferase (EC 2.5.1.6). Genes: metK (ABW22_07245, A0A119CWJ5)
  L-methionine + ATP + H2O = S-adenosyl-L-methionine + phosphate + diphosphate [RHEA:21080]

Not placed at a step:
Other members. Genes: ABW22_15315 (A0A119CUD7)
